ergosterol biosynthesis II in Ectocarpus subulatus
Subsystem of phaeogem Ectocarpus subulatus, a genome-scale metabolic model of Ectocarpus subulatus. It holds 3 reactions and 36 genes.

1. RXN-13883
   fungisterol + 2 a ferrocytochrome b5 + dioxygen + 2 H+ => ergosta-5,7-dienol + 2 a ferricytochrome b5 + 2 H2O  (cytosol)
   Genes: (EsuBft81_13) or (EsuBft315_8)

2. RXN-20445
   3 dioxygen + 4α, 14α-dimethyl ergosta-8,25(27)-dienol + 3 a reduced [NADPH-hemoprotein reductase] => 4α-methyl ergosta-8,14,25(27)-trienol + formate + 3 an oxidized [NADPH-hemoprotein reductase] + 4 H2O + H+  (cytosol)
   Genes: (predicted_Ecto_sp3_F_contig598_13924_1_vs_scaffold974) or (predicted_D_herbacea_M_contig125_1734_1_vs_scaffold974) or (predicted_E_siliculosus_1a_M_contig8_16052_1_vs_scaffold974) or (predicted_P_littoralis_Contig65_22_3_vs_scaffold974) or (predicted_Ecto_sp5_F_contig211_5382_1_vs_scaffold974) or (predicted_S_latissima_F_contig376_10708_1_vs_scaffold974) or (predicted_Ecto_sp6_S_contig41_12005_1_vs_scaffold974) or (predicted_Ecto_sp9_F_contig6997_14956_1_vs_scaffold974) or (predicted_S_promiscuus_M_contig9_19111_1_vs_scaffold974) or (predicted_Ecto_sp1_M_contig975_17881_1_vs_scaffold974) or (predicted_S_polyschides_M_contig744_17137_1_vs_scaffold974) or (predicted_S_rigidula_F_contig4602_1_1_vs_scaffold974) or (predicted_M_clavaeformis_F_contig684_17609_1_vs_scaffold974) or (predicted_D_mesarthrocarpus_Contig4737_1_1_vs_scaffold974) or (predicted_F_distichus_contig33458_10563_1_vs_scaffold974) or (predicted_L_elsbetiae_contig1190_1634_1_vs_scaffold974) or (predicted_P_fluviatile_contig3_7093_1_vs_scaffold974) or (predicted_Ecto_sp2_M_contig4694_10931_1_vs_scaffold974) or (predicted_Ecto_sp8_S_contig12635_2903_1_vs_scaffold974) or (predicted_H_elongata_contig7013_14670_1_vs_scaffold974) or (predicted_Ec_10_006240_1_vs_scaffold974) or (predicted_E_crouaniorum_2c_M_contig4_11615_1_vs_scaffold974) or (predicted_SJ05072_vs_scaffold974) or (predicted_P_wetherbeei_contig1174_2_5_vs_scaffold974) or (predicted_Ecto_sp9_F_contig1339_2479_1_vs_scaffold974) or (predicted_F_mitchelliae_contig2553_6854_1_vs_scaffold974) or (predicted_P_lacustris_contig24_7201_1_vs_scaffold974) or (predicted_A_nodosum_M_contig1587_13_1_vs_scaffold974) or (predicted_H_paniculata_contig962_17318_1_vs_scaffold974) or (predicted_S_ischiensis_contig49_13970_1_vs_scaffold974) or (predicted_E_fasciculatus_M_contig296_9738_1_vs_scaffold974) or (predicted_UNPIN0136CG0250_vs_scaffold974) or (predicted_F_serratus_M_contig301_9767_1_vs_scaffold974)

3. RXN-20446
   4α-methyl ergosta-8,14,25(27)-trienol + NADPH + H+ => 4α-methyl ergosta-8,25(27)-dienol + NADP+  (cytosol)
   Genes: EsuBft133_20